A KEGG organism pathway
Organism: Natrinema versiforme (Prokaryotes > Archaea > Methanobacteriota > Natrinema)
Projected from a reference pathway through KEGG orthologs, so not all of it need apply to this organism.

[Reaction sequence 1]
Step 1: Phosphoenolpyruvate + CO2 => Oxaloacetate. Orthophosphate + Oxaloacetate <=> H2O + Phosphoenolpyruvate + CO2 (R00345, EC 4.1.1.31). Catalysed by phosphoenolpyruvate carboxylase: FEJ81_08890.
Step 2: Oxaloacetate => (S)-Malate. (S)-Malate + NAD+ <=> Oxaloacetate + NADH + H+ (R00342, EC 1.1.1.37). Catalysed by malate dehydrogenase: FEJ81_18315.

[Further reactions]
- 3-Phospho-D-glycerate => 3-Phospho-D-glyceroyl phosphate. ATP + 3-Phospho-D-glycerate <=> ADP + 3-Phospho-D-glyceroyl phosphate (R01512, EC 2.7.2.3). Catalysed by phosphoglycerate kinase: FEJ81_11965.
- 3-Phospho-D-glyceroyl phosphate => D-Glyceraldehyde 3-phosphate. D-Glyceraldehyde 3-phosphate + Orthophosphate + NAD+ <=> 3-Phospho-D-glyceroyl phosphate + NADH + H+ (R01061, EC 1.2.1.59). Catalysed by glyceraldehyde-3-phosphate dehydrogenase (NAD(P)+) (phosphorylating): FEJ81_17405.
- 3-Phospho-D-glyceroyl phosphate => D-Glyceraldehyde 3-phosphate. D-Glyceraldehyde 3-phosphate + Orthophosphate + NADP+ <=> 3-Phospho-D-glyceroyl phosphate + NADPH + H+ (R01063, EC 1.2.1.59). Catalysed by glyceraldehyde-3-phosphate dehydrogenase (NAD(P)+) (phosphorylating): FEJ81_17405.
- D-Glyceraldehyde 3-phosphate <=> Glycerone phosphate (R01015, EC 5.3.1.1). Catalysed by triosephosphate isomerase (TIM): tpiA (FEJ81_10045).
- D-Glyceraldehyde 3-phosphate + Glycerone phosphate => D-Fructose 1,6-bisphosphate. D-Fructose 1,6-bisphosphate <=> Glycerone phosphate + D-Glyceraldehyde 3-phosphate (R01068, EC 4.1.2.13). Catalysed by fructose-bisphosphate aldolase, class I: FEJ81_05020, FEJ81_13350.
- D-Fructose 1,6-bisphosphate => D-Fructose 6-phosphate. D-Fructose 1,6-bisphosphate + H2O <=> D-Fructose 6-phosphate + Orthophosphate (R00762, EC 3.1.3.11). Catalysed by fructose-1,6-bisphosphatase I: FEJ81_05025, FEJ81_13355.
- D-Erythrose 4-phosphate + Glycerone phosphate => Sedoheptulose 1,7-bisphosphate. Sedoheptulose 1,7-bisphosphate <=> Glycerone phosphate + D-Erythrose 4-phosphate (R01829, EC 4.1.2.13). Catalysed by fructose-bisphosphate aldolase, class I: FEJ81_05020, FEJ81_13350.
- D-Ribose 5-phosphate <=> D-Ribulose 5-phosphate (R01056, EC 5.3.1.6). Catalysed by ribose 5-phosphate isomerase A: rpiA (FEJ81_18425).
- Oxaloacetate => Phosphoenolpyruvate. ATP + Oxaloacetate <=> ADP + Phosphoenolpyruvate + CO2 (R00341, EC 4.1.1.49). Catalysed by phosphoenolpyruvate carboxykinase (ATP): FEJ81_10960.
- (S)-Malate <=> Pyruvate + CO2. (S)-Malate + NADP+ <=> Pyruvate + CO2 + NADPH + H+ (R00216, EC 1.1.1.40). Catalysed by malate dehydrogenase (oxaloacetate-decarboxylating)(NADP+): FEJ81_06680, FEJ81_22515.

Name of this pathway: Carbon fixation in photosynthetic organisms - Natrinema versiforme
KEGG pathway nvr00710
Class: Metabolism > Energy metabolism

[Modules complete in this genome]
- CAM (Crassulacean acid metabolism), dark (M00168)
